# Sphingolipid metabolism - Nasonia vitripennis (jewel wasp)
KEGG pathway nvi00600
Organism: Nasonia vitripennis (jewel wasp) (Eukaryotes > Animals > Insects > Hymenoptera)
Derived from the reference map by orthology, which does not show that the pathway is active here.
Class: Metabolism > Lipid metabolism

Sphingosine biosynthesis (module M00099, complete in this genome)
1) Palmitoyl-CoA => 3-Dehydrosphinganine. Palmitoyl-CoA + L-Serine <=> 3-Dehydrosphinganine + CoA + CO2 (R01281, EC 2.3.1.50). Catalysed by serine palmitoyltransferase: lace (100117736), Spt-I (100121776).
2) 3-Dehydrosphinganine => Sphinganine. Sphinganine + NADP+ <=> 3-Dehydrosphinganine + NADPH + H+ (R02978, EC 1.1.1.102). Catalysed by 3-dehydrosphinganine reductase: Kdsr (100121162).
3) Sphinganine => Dihydroceramide. Acyl-CoA + Sphinganine <=> CoA + Dihydroceramide (R06517, EC 2.3.1.291). Catalysed by sphingoid base N-palmitoyltransferase: schlank (100124217).
4) Dihydroceramide => N-Acylsphingosine. Dihydroceramide + 2 Ferrocytochrome b5 + Oxygen + 2 H+ <=> N-Acylsphingosine + 2 Ferricytochrome b5 + 2 H2O (R06519, EC 1.14.19.17). Catalysed by sphingolipid 4-desaturase/C4-monooxygenase: ifc (100116927).
5) N-Acylsphingosine => Sphingosine. N-Acylsphingosine + H2O <=> Fatty acid + Sphingosine (R01494, EC 3.5.1.23). Catalysed by alkaline ceramidase: bwa (100123125); neutral ceramidase: CDase (100122600).

Sphingosine degradation (module M00100, complete in this genome)
1) Sphingosine => Sphingosine 1-phosphate. Sphingosine + ATP <=> Sphingosine 1-phosphate + ADP (R01926, EC 2.7.1.91). Catalysed by sphingosine kinase: Sk2 (100123187).
2) Sphingosine 1-phosphate => Ethanolamine phosphate. Sphingosine 1-phosphate <=> Ethanolamine phosphate + Hexadecenal (R06516, EC 4.1.2.27). Catalysed by sphinganine-1-phosphate aldolase: Sply (100124107).

Further reactions
* N-Acylsphingosine => Glucosylceramide. UDP-glucose + N-Acylsphingosine <=> UDP + Glucosylceramide (R01497, EC 2.4.1.80). Catalysed by ceramide glucosyltransferase: GlcT (100117597).
* Dihydroceramide => Sphinganine. Dihydroceramide + H2O <=> Fatty acid + Sphinganine (R06518, EC 3.5.1.23). Catalysed by neutral ceramidase: CDase.
* Sphinganine => Sphinganine 1-phosphate. ATP + Sphinganine <=> ADP + Sphinganine 1-phosphate (R02976, EC 2.7.1.91). Catalysed by sphingosine kinase: Sk2.
* Sphinganine 1-phosphate => Ethanolamine phosphate. Sphinganine 1-phosphate <=> Ethanolamine phosphate + Hexadecanal (R02464, EC 4.1.2.27). Catalysed by sphinganine-1-phosphate aldolase: Sply.
* Sphinganine 1-phosphate => Sphinganine. Sphinganine 1-phosphate + H2O <=> Sphinganine + Orthophosphate (R06520, EC 3.1.3.4). Catalysed by phospholipid phosphatase: wun (100121847), 100122193; sphingosine-1-phosphate phosphatase 1: 100122285.
* Phytoceramide => Phytosphingosine. Phytoceramide + H2O <=> Fatty acid + Phytosphingosine (R06528, EC 3.5.1.23). Catalysed by neutral ceramidase: CDase.
* N-Acylsphingosine => Ceramide 1-phosphate. ATP + N-Acylsphingosine <=> ADP + Ceramide 1-phosphate (R01495, EC 2.7.1.138). Catalysed by ceramide kinase: Cerk (100115381).
* Ceramide 1-phosphate => N-Acylsphingosine. Ceramide 1-phosphate + H2O <=> N-Acylsphingosine + Orthophosphate (R06522, EC 3.1.3.4). Catalysed by phospholipid phosphatase: wun, 100122193; sphingosine-1-phosphate phosphatase 1: 100122285.
* N-Acylsphingosine => Ceramide phosphoethanolamine. CDP-ethanolamine + N-Acylsphingosine <=> CMP + Ceramide phosphoethanolamine (R01503, EC 2.7.8.48). Catalysed by ceramide phosphoethanolamine synthase: Cpes (107980947).
* Sphingomyelin => N-Acylsphingosine. Sphingomyelin + H2O <=> N-Acylsphingosine + Choline phosphate (R02541, EC 3.1.4.12). Catalysed by sphingomyelin phosphodiesterase: 100116205, 100680431; sphingomyelin phosphodiesterase 2: nSMase (100118365); sphingomyelin phosphodiesterase 4: 100123169.
* N-Acylsphingosine <=> Sphingomyelin. N-Acylsphingosine + Phosphatidylcholine <=> Sphingomyelin + 1,2-Diacyl-sn-glycerol (R08969, EC 2.7.8.27). Catalysed by sphingomyelin synthase / ceramide phosphoethanolamine synthase / phosphatidylethanolamine phospholipase C: 100120614.
* N-Acylsphingosine => Ceramide phosphoethanolamine. Phosphatidylethanolamine + N-Acylsphingosine <=> Ceramide phosphoethanolamine + 1,2-Diacyl-sn-glycerol (R13541, EC 2.7.8.48). Catalysed by sphingomyelin synthase / ceramide phosphoethanolamine synthase / phosphatidylethanolamine phospholipase C: 100120614; ceramide phosphoethanolamine synthase / phosphatidylethanolamine phospholipase C: SMSr (100117750).
* Sphingosine => N-Acylsphingosine. Acyl-CoA + Sphingosine <=> CoA + N-Acylsphingosine (R01496, EC 2.3.1.291). Catalysed by sphingoid base N-palmitoyltransferase: schlank.
* Glucosylceramide => N-Acylsphingosine. Glucosylceramide + H2O <=> D-Glucose + N-Acylsphingosine (R01498, EC 3.2.1.45). Catalysed by glucosylceramidase: 100115547, 100122982, 103315306; non-lysosomal glucosylceramidase: 100121241.
* Lactosylceramide => Glucosylceramide. Lactosylceramide + H2O <=> Glucosylceramide + D-Galactose (R03355, EC 3.2.1.23). Catalysed by beta-galactosidase: 100119157, 100119373.
* Gangliotriaosylceramide-II3 sulfate => Lactosylceramide sulfate. Gangliotriaosylceramide-II3 sulfate + H2O <=> Lactosylceramide sulfate + N-Acetyl-D-galactosamine (R12963, EC 3.2.1.52). Catalysed by hexosaminidase: 100115684, 100115732, Hexo1 (100117578), 100119475.
* Sphingosine 1-phosphate => Sphingosine. Sphingosine 1-phosphate + H2O <=> Sphingosine + Orthophosphate (R06521, EC 3.1.3.4). Catalysed by phospholipid phosphatase: wun, 100122193; sphingosine-1-phosphate phosphatase 1: 100122285.
* Globoside => alpha-D-Galactosyl-(1->4)-beta-D-galactosyl-(1->4)-beta-D-glucosyl-(1<->1)-ceramide. alpha-D-Galactosyl-(1->4)-beta-D-galactosyl-(1->4)-beta-D-glucosyl-(1<->1)-ceramide + N-Acetyl-D-galactosamine <=> Globoside + H2O (R04184, EC 3.2.1.52). Catalysed by hexosaminidase: 100115684, 100115732, Hexo1, 100119475.
* D-Galactosyl-N-acetyl-D-galactosaminyl-(N-acetylneuraminyl)-D-galactosyl-D-glucosylceramide => N-Acetyl-D-galactosaminyl-(N-acetylneuraminyl)-D-galactosyl-D-glucosylceramide. D-Galactosyl-N-acetyl-D-galactosaminyl-(N-acetylneuraminyl)-D-galactosyl-D-glucosylceramide + H2O <=> N-Acetyl-D-galactosaminyl-(N-acetylneuraminyl)-D-galactosyl-D-glucosylceramide + D-Galactose (R04633, EC 3.2.1.23). Catalysed by beta-galactosidase: 100119157, 100119373.
* N-Acetyl-D-galactosaminyl-(N-acetylneuraminyl)-D-galactosyl-D-glucosylceramide => GM3. N-Acetyl-D-galactosaminyl-(N-acetylneuraminyl)-D-galactosyl-D-glucosylceramide + H2O <=> GM3 + N-Acetyl-D-galactosamine (R04586, EC 3.2.1.52). Catalysed by hexosaminidase: 100115684, 100115732, Hexo1, 100119475.
* GA1 => GA2. GA1 + H2O <=> GA2 + D-Galactose (R05112, EC 3.2.1.23). Catalysed by beta-galactosidase: 100119157, 100119373.
* GA2 => Lactosylceramide. GA2 + H2O <=> Lactosylceramide + N-Acetyl-D-galactosamine (R03492, EC 3.2.1.52). Catalysed by hexosaminidase: 100115684, 100115732, Hexo1, 100119475.
* D-Glucosylsphingosine => Sphingosine. D-Glucosylsphingosine + H2O <=> D-Glucose + Sphingosine (R13178, EC 3.2.1.45). Catalysed by glucosylceramidase: 100115547, 100122982, 103315306; non-lysosomal glucosylceramidase: 100121241.

Other genes on the map
* Sap-r (100119722): uncharacterized protein LOC100119722 [K12382]

Modules complete in this genome
* Sphingosine biosynthesis (M00099)
* Sphingosine degradation (M00100)
* Ceramide biosynthesis (M00094)
